One subsystem of EMBL GEMs Neorickettsia helminthoeca str Oregon, a genome-scale metabolic model of Neorickettsia helminthoeca str Oregon: 6 reactions.
The model file names no subsystems; reactions are grouped by the subsystem or pathway that their identifiers have in BiGG, VMH, KEGG or MetaCyc, so a group may be only a fragment of its pathway.

1. 4 Hydroxyphenylpyruvateoxygen oxidoreductase, EC 1.13.11.27
   3-(4-Hydroxyphenyl)pyruvate + O2 -> CO2 + Homogentisate  (cytosol)

2. Homogentisateoxygen 1 2 oxidoreductase  decyclizing, EC 1.13.11.5
   O2 + Homogentisate -> H+ + 4 Maleylacetoacetate  (cytosol)

3. Maleylacetoacetate isomerase, EC 5.2.1.2
   4 Maleylacetoacetate -> 4 Fumarylacetoacetate  (cytosol)

4. Fumarylacetoacetase, EC 3.7.1.2
   H2O + 4 Fumarylacetoacetate -> Acetoacetate + Fumarate + H+  (cytosol)

5. 5 carboxymethyl 2 hydroxymuconate delta isomerase, EC 5.3.3.10
   5-Carboxymethyl-2-hydroxymuconate -> 5-Carboxy-2-oxohept-3-enedioate  (cytosol)

6. 5 carboxy 2 oxohept 3 enedioate decarboxylation
   H+ + 5-Carboxy-2-oxohept-3-enedioate -> CO2 + 2-Hydroxyhepta-2-4-dienedioate  (cytosol)

Subsystem: Tyrosine metabolism